EMBL GEMs Youngiibacter fragilis 232 1: Alanine and Aspartate Metabolism
Organism: Youngiibacter fragilis 232 1
7 reactions and 12 genes.
The model file names no subsystems; reactions are grouped by the subsystem or pathway that their identifiers have in BiGG, VMH, KEGG or MetaCyc, so a group may be only a fragment of its pathway.

1. Alanine racemase, EC 5.1.1.1
   L-Alanine ⇌ D-Alanine  (cytosol)
   Genes: WP_023388982.1

2. L-alanine transaminase, EC 2.6.1.2
   2-Oxoglutarate + L-Alanine ⇌ L-Glutamate + Pyruvate  (cytosol)
   Genes: WP_023387905.1 or WP_023387961.1 or WP_040907725.1

3. Aspartate transaminase, EC 2.6.1.1
   2-Oxoglutarate + L-Aspartate ⇌ L-Glutamate + Oxaloacetate  (cytosol)
   Genes: WP_023383925.1 or WP_023385440.1 or WP_023387033.1 or WP_023387905.1 or WP_023387961.1 or WP_023388666.1

4. E L-alanine-alpha-keto acid aminotransferase, EC 2.6.1.12
   L-Alanine + Oxaloacetate ⇌ L-Aspartate + Pyruvate  (cytosol)
   Genes: WP_040907407.1

5. Asparagine synthetase, EC 6.3.1.1
   L-Aspartate + ATP + Ammonium → AMP + L-Asparagine + H+ + Diphosphate  (cytosol)
   Genes: WP_052011799.1

6. L-asparaginase, EC 3.5.1.38
   L-Asparagine + H2O → L-Aspartate + Ammonium  (cytosol)
   Genes: WP_023387383.1

7. L-aspartate oxidase, EC 1.4.3.2
   L-Aspartate + H2O + O2 → Hydrogen peroxide + Ammonium + Oxaloacetate  (cytosol)
   Genes: WP_023384074.1

Genes: WP_023388982.1, WP_023387905.1, WP_023387961.1, WP_040907725.1, WP_023387383.1, WP_052011799.1, WP_023384074.1, WP_023383925.1, WP_023385440.1, WP_023387033.1, WP_023388666.1, WP_040907407.1